UDP-alpha-D-xylose biosynthesis in Asticcacaulis benevestitus DSM 16100 = ATCC BAA-896

Class: Nucleotide-sugar biosynthesis. Proteins placed by automatic annotation (unreviewed entries).

Other members. Genes: ABENE_01370 (V4Q9F8)
